# Pantothenate and CoA biosynthesis - Streptococcus ruminicola
KEGG pathway srum00770
Organism: Streptococcus ruminicola (Prokaryotes > Bacteria > Bacilli > Streptococcus)
Genes are placed on KEGG's reference pathway by orthology. The organism may not use every step.
Class: Metabolism > Metabolism of cofactors and vitamins

Pantothenate biosynthesis, valine/L-aspartate => pantothenate (module M00119, complete in this genome)
1) L-Valine <=> 3-Methyl-2-oxobutanoic acid. L-Valine + 2-Oxoglutarate <=> 3-Methyl-2-oxobutanoic acid + L-Glutamate (R01214, EC 2.6.1.42). Catalysed by branched-chain amino acid aminotransferase: GPZ88_08290.
2) 3-Methyl-2-oxobutanoic acid => 2-Dehydropantoate. 5,10-Methylenetetrahydrofolate + 3-Methyl-2-oxobutanoic acid + H2O <=> Tetrahydrofolate + 2-Dehydropantoate (R01226, EC 2.1.2.11). Catalysed by 3-methyl-2-oxobutanoate hydroxymethyltransferase: panB (GPZ88_05390).
3) 2-Dehydropantoate <=> (R)-Pantoate. (R)-Pantoate + NADP+ <=> 2-Dehydropantoate + NADPH + H+ (R02472, EC 1.1.1.169). Catalysed by 2-dehydropantoate 2-reductase: GPZ88_05860.
4) New starting compound: L-Aspartate => beta-Alanine. L-Aspartate <=> beta-Alanine + CO2 (R00489, EC 4.1.1.11). Catalysed by aspartate 1-decarboxylase: GPZ88_05380.
5) (R)-Pantoate + beta-Alanine => Pantothenate. ATP + (R)-Pantoate + beta-Alanine <=> AMP + Diphosphate + Pantothenate (R02473, EC 6.3.2.1). Catalysed by pantoate--beta-alanine ligase: GPZ88_05385.

Coenzyme A biosynthesis, pantothenate => CoA (module M00120, complete in this genome)
1) Pantothenate => D-4'-Phosphopantothenate. ATP + Pantothenate <=> ADP + D-4'-Phosphopantothenate (R03018, EC 2.7.1.33). Catalysed by type I pantothenate kinase: GPZ88_09155.
2) D-4'-Phosphopantothenate => (R)-4'-Phosphopantothenoyl-L-cysteine. CTP + D-4'-Phosphopantothenate + L-Cysteine <=> CMP + Diphosphate + (R)-4'-Phosphopantothenoyl-L-cysteine (R04231, EC 6.3.2.5). Catalysed by phosphopantothenate---cysteine ligase (CTP): GPZ88_09065.
3) (R)-4'-Phosphopantothenoyl-L-cysteine => Pantetheine 4'-phosphate. (R)-4'-Phosphopantothenoyl-L-cysteine <=> Pantetheine 4'-phosphate + CO2 (R03269, EC 4.1.1.36). Catalysed by phosphopantothenoylcysteine decarboxylase: coaC (GPZ88_09070).
4) Pantetheine 4'-phosphate <=> Dephospho-CoA. ATP + Pantetheine 4'-phosphate <=> Diphosphate + Dephospho-CoA (R03035, EC 2.7.7.3). Catalysed by pantetheine-phosphate adenylyltransferase: coaD (GPZ88_06900).
5) Dephospho-CoA => CoA. ATP + Dephospho-CoA <=> ADP + CoA (R00130, EC 2.7.1.24). Catalysed by dephospho-CoA kinase: GPZ88_01905.

Further reactions
  CoA + Apo-[acyl-carrier protein] => Acyl-carrier protein + Adenosine 3',5'-bisphosphate. CoA + Apo-[acyl-carrier protein] <=> Adenosine 3',5'-bisphosphate + Acyl-carrier protein (R01625, EC 2.7.8.7). Catalysed by holo-[acyl-carrier protein] synthase: GPZ88_02780.
  Pyruvate => (S)-2-Acetolactate. (S)-2-Acetolactate + CO2 <=> 2 Pyruvate (R00226, EC 2.2.1.6). Catalysed by acetolactate synthase I/II/III large subunit: GPZ88_06040, alsS (GPZ88_07875); acetolactate synthase I/III small subunit: ilvN (GPZ88_06045).
  (S)-2-Acetolactate => (R)-2,3-Dihydroxy-3-methylbutanoate. (R)-2,3-Dihydroxy-3-methylbutanoate + NADP+ <=> (S)-2-Acetolactate + NADPH + H+ (R04439, EC 1.1.1.86). Catalysed by ketol-acid reductoisomerase: ilvC (GPZ88_06050).
  (R)-2,3-Dihydroxy-3-methylbutanoate => 3-Methyl-2-oxobutanoic acid. (R)-2,3-Dihydroxy-3-methylbutanoate <=> 3-Methyl-2-oxobutanoic acid + H2O (R04441, EC 4.2.1.9). Catalysed by dihydroxy-acid dehydratase: ilvD (GPZ88_06035).
  Pantetheine => Pantetheine 4'-phosphate. ATP + Pantetheine <=> ADP + Pantetheine 4'-phosphate (R02971, EC 2.7.1.33). Catalysed by type I pantothenate kinase: GPZ88_09155.
  N-((R)-Pantothenoyl)-L-cysteine => (R)-4'-Phosphopantothenoyl-L-cysteine. ATP + N-((R)-Pantothenoyl)-L-cysteine <=> ADP + (R)-4'-Phosphopantothenoyl-L-cysteine (R04391, EC 2.7.1.33). Catalysed by type I pantothenate kinase: GPZ88_09155.

Modules complete in this genome
  Valine/isoleucine biosynthesis, pyruvate => valine / 2-oxobutanoate => isoleucine (M00019)
  Pantothenate biosynthesis, valine/L-aspartate => pantothenate (M00119)
  Coenzyme A biosynthesis, pantothenate => CoA (M00120)
